# Protein modification > phosphorylation > TKL protein kinase superfamily > MLK protein kinase families > protein kinase (MLK-I)

Organism: Oryza sativa Kitaake
Source: MapMan bin assignment (PLAZA 5.0)

Genes assigned to this bin (2):
- OsKitaake01g246500
- OsKitaake05g280000

Identifier: 18.4.1.31.1
Parent bin: Protein modification > phosphorylation > TKL protein kinase superfamily > MLK protein kinase families
